Vancomycin resistance - Campylobacter mucosalis
KEGG pathway cmuc01502
Organism: Campylobacter mucosalis (Prokaryotes > Bacteria > Campylobacterota > Campylobacter)
The steps and any description are KEGG's general ones. This genome's genes are matched to them by orthology.
Class: Human Diseases > Drug resistance: antimicrobial

## Genes
  ddlA (CMCT_0888): D-alanine--D-alanine ligase [K01921; EC 6.3.2.4]
  alr (CMCT_0607): alanine racemase [K01775; EC 5.1.1.1]
  murF (CMCT_0891): D-alanyl-D-alanine-adding enzyme [K01929; EC 6.3.2.10]
  mraY (CMCT_1564): phospho-N-acetylmuramoyl-pentapeptide transferase [K01000; EC 2.7.8.13]
  murG (CMCT_0977): N-acetylglucosaminyl transferase [K02563; EC 2.4.1.227]
